Organism: Daucus carota subsp. Sativus
Source: CarrotCyc enzyme list, placed on PMN pathways by enzyme name (computationally predicted pathway/genome database)

Reactions in order:
1. 5,6,7,8-tetrahydrobiopterin + L-tyrosine + dioxygen => L-dopa + 4a-hydroxy-L-erythro-5,6,7,8-tetrahydrobiopterin (EC 1.14.16.2)
   no enzyme is linked to this step in the database
2. L-dopa + 2-oxoglutarate <=> 3-(3,4-dihydroxyphenyl)pyruvate + L-glutamate (EC 2.6.1.49)
   no enzyme is linked to this step in the database
3. 3-(3,4-dihydroxyphenyl)pyruvate + NAD(P)H + H+ => (R)-3-(3,4-dihydroxyphenyl)lactate + NAD(P)+ (EC 1.1.1.237)
   enzyme: hydroxyphenyllactate dehydrogenase, encoded by DCAR_016213, DCAR_007568, DCAR_016212
4. (R)-3-(3,4-dihydroxyphenyl)lactate + (E)-caffeoyl-CoA => rosmarinate + coenzyme A (EC 2.3.1.140)
   no enzyme is linked to this step in the database
5. L-phenylalanine => trans-cinnamate + ammonium (EC 4.3.1.25, 4.3.1.24)
   enzyme: phenylalanine ammonia-lyase, encoded by DCAR_017697, DCAR_020833, DCAR_014989
6. H+ + trans-cinnamate + dioxygen + NADPH => H2O + NADP+ + 4-coumarate (EC 1.14.13.11)
   enzyme: cinnamate 4-hydroxylase, encoded by DCAR_027611, DCAR_018641
7. 4-coumarate + coenzyme A + ATP => (E)-4-coumaroyl-CoA + AMP + diphosphate (EC 6.2.1.12)
   enzyme: 4-coumarate--CoA ligase, encoded by DCAR_016703, DCAR_006109, DCAR_014140, DCAR_002953, DCAR_025617, DCAR_021385, DCAR_017704, DCAR_022233
8. (R+)-3-(4-hydroxyphenyl)lactate + (E)-4-coumaroyl-CoA => 4-coumaroyl-4'-hydroxyphenyllactate + coenzyme A (EC 2.3.1.-)
   no enzyme is linked to this step in the database
9. 4-coumaroyl-4'-hydroxyphenyllactate + a reduced [NADPH-hemoprotein reductase] + dioxygen => 4-coumaroyl-3',4'-dihydroxyphenyllactate + an oxidized [NADPH-hemoprotein reductase] + H2O (EC 1.14.14.-)
   no enzyme is linked to this step in the database
10. 4-coumaroyl-3',4'-dihydroxyphenyllactate + a reduced [NADPH-hemoprotein reductase] + dioxygen => rosmarinate + an oxidized [NADPH-hemoprotein reductase] + H2O (EC 1.14.14.-)
   no enzyme is linked to this step in the database
11. 4-coumaroyl-4'-hydroxyphenyllactate + a reduced [NADPH-hemoprotein reductase] + dioxygen => caffeoyl-4'-hydroxyphenyllactate + an oxidized [NADPH-hemoprotein reductase] + H2O (EC 1.14.14.-)
   no enzyme is linked to this step in the database
   follows step 8
12. caffeoyl-4'-hydroxyphenyllactate + a reduced [NADPH-hemoprotein reductase] + dioxygen => rosmarinate + an oxidized [NADPH-hemoprotein reductase] + H2O (EC 1.14.14.-)
   no enzyme is linked to this step in the database
13. L-tyrosine + 2-oxoglutarate <=> 3-(4-hydroxyphenyl)pyruvate + L-glutamate (EC 2.6.1.1, 2.6.1.57, 2.6.1.5, 2.6.1.27)
   enzyme: tyrosine aminotransferase, encoded by DCAR_021258, DCAR_017122, DCAR_014610, DCAR_013030, DCAR_000587, DCAR_024445, DCAR_016232
   enzyme: aromatic-amino-acid transaminase, encoded by DCAR_011882
14. 3-(4-hydroxyphenyl)pyruvate + NAD(P)H + H+ => (R+)-3-(4-hydroxyphenyl)lactate + NAD(P)+ (EC 1.1.1.237)
   enzyme: (R+)-3-(4-hydroxyphenyl)lactate:NADP+ oxidoreductase, encoded by DCAR_016213, DCAR_007568, DCAR_016212

Genes (24): DCAR_016213, DCAR_007568, DCAR_016212, DCAR_017697, DCAR_020833, DCAR_014989, DCAR_027611, DCAR_018641, DCAR_016703, DCAR_006109, DCAR_014140, DCAR_002953, DCAR_025617, DCAR_021385, DCAR_017704, DCAR_022233, DCAR_021258, DCAR_017122, DCAR_014610, DCAR_013030, DCAR_011882, DCAR_000587, DCAR_024445, DCAR_016232

Pathway name: superpathway of rosmarinic acid biosynthesis

Identifier: PWY-5071
Pathway class: Cinnamate Biosynthesis
Sub-pathways: rosmarinic acid biosynthesis II; rosmarinic acid biosynthesis I
Linked pathways: L-tyrosine -> L-tyrosine biosynthesis II
Expected taxonomic range: Tracheophyta
Expected taxonomic range: Tracheophyta
References: PMID 12482446, 12721853, 11943155, 5484678, 15284489, 16133208, 7948897

Summary (from the reference record of this pathway):
General background: This superpathway illustrates the metabolic steps of the rosmarinic acid biosynthesis. Rosmarinic acid (RA) is an ester of caffeic acid and 3,4-dihydrophenyllactic acid and is widely spread in species of the Lamiaceae and Boraginaceae [PMID 12482446] but also occurs in lower plants such as ferns and hornworts [PMID 12721853]. Beside rosmarinic acid its 3'-O-β-glucoside (rosmarinic acid 3'-O-β-glucoside) has been identified in the hornwort Anthoceros agrestis [PMID 16133208] accumulating up to 1% of the cell dry weight. Other rosmarinic acid derivatives of biological importance are lithospermic acid, a conjugate of rosmarinic acid and caffeic acid, and lithospermic acid B a dimer of rosmarinic acid [PMID 12482446]. The biosynthesis of rosmarinic acid has been extensively studied for two reasons. Rosmarinic acid has been shown to be a useful compound with regard to medicine virtue and as food additive. In addition, RA is considered as a preformed, constitutively accumulated compound involved in the defense against microbes. The other reason was the challenge to unravel the interesting biosynthesis consisting of two parallel biosynthetic pathways that have to be regulated in a coordinated manner [PMID 11943155]. About the pathway: RA biosynthesis has been first investigated in Mentha arvense and Mentha piperita [PMID 5484678] confirming the involvement of two parallel pathways for the making of rosmarinic acid. The metabolic origin for the formation of the two crucial compounds coumaroyl-CoA and 4-hydroxyphenyllactate was identified as L-phenylalanine and L-tyrosine, respectively. The most experimental support for the RA biosynthesis has been obtained from species of the Lamiaceae family (Coleus blumei, Anchusa officinalis) elucidating the detailed enzymatic steps resulting in the formation of RA (rosmarinic acid biosynthesis I) [PMID 12482446]. Coumaroyl-CoA is one of the essential components being used for the assembly of rosmarinic acid. It is derived from L-phenylalanine in three well characterized enzymatic steps in plants catalyzed by L-phenylalanine-ammonia-lyase (PAL), cinnamic acid 4-hydroxylase (C4H) and 4-coumaric acid-CoA ligase (4CL) (compare phenylpropanoid biosynthesis, initial reactions). The other metabolic branch contributing to the biosynthesis of RA originates from L-tyrosine resulting in the formation of 4-hydroxyphenyllactate (4HPL). The two moieties of the parallel pathways are connected by rosmarinic acid synthase (RAS) catalyzing a transesterification reaction. The RAS accepted caffeoyl-CoA and 3,4-dihydroxyphenyllactic acid (DHPL) resulting in the formation of rosmarinic acid. It should be noted that only the R(+)-stereoisomer of 3,4-dihydroxyphenyllactic acid is accepted by the RAS. On the other side 4-coumaroyl-CoA and either DHPL or its monohydroxylated isomer, 4-hydroxyphenyllactic acid (pHPL) was converted to their corresponding coumaroyl-hydroxyphenyllactates. The enzymatic capability of RAS and the precedent enzyme hydroxypuruvate reductase [PMID 15284489] to accept different substrates (mono- or dihydroxylated forms of phenyllactates/phenylacetates) prompted the proposition for a potential second biosynthetic route for RA (rosmarinic acid biosynthesis II). The enzyme catalyzing the entry step into this potential pathway is tyrosine hydroxylase (EC 1.14.16.2) and has been purified from Portulaca grandiflora. The formation of L-3,4-dihydroxyphenylalanine (DOPA) can also be accomplished by the action of polyphenol oxidases (EC 1.10.3.1) (e.g. [PMID 7948897]). It is not known precisely at what stage or order in the rosmarinic acid biosynthesis the two hydroxygroups in the 3- and 3'-position of the phenolic rings of 4-coumaroyl-4'-hydroxyphenyllactate are introduced. These two last steps are catalyzed by two separate cytochrome P450 dependent monooxygenases introducing hydroxyl groups to the 3- and 3'-position of 4-coumaroyl-4'-hydroxyphenyllactate [PMID 11943155]. Whereas the 3-hydroxylation of this hydroxycinnamic acid ester has been established the 3'-hydroxylation has yet to be fully characterized.
